guanosine nucleotides degradation I

Organism: Setaria italica
Source: SetariaCyc table of 20230103 (computationally predicted pathway/genome database)

Reaction steps:
1. GMP + H2O => guanosine + phosphate (EC 3.1.3.5; RXN-7609)
   enzyme: 5'-nucleotidase, encoded by Seita.2G210600, Seita.2G077700, Seita.6G047900, Seita.9G154600, Seita.9G072800, Seita.5G061600, Seita.5G290800
2. H+ + H2O + guanosine => ammonium + xanthosine (EC 3.5.4.15; GUANOSINE-DEAMINASE-RXN)
   no enzyme is linked to this step in the database
3. xanthosine + H2O => D-ribofuranose + xanthine (EC 3.2.2.1; RXN0-363)
   no enzyme is linked to this step in the database
4. xanthine + NAD+ + H2O <=> urate + NADH + H+ (EC 1.17.1.4; RXN0-901)
   enzyme: xanthine:NAD+ oxidoreductase, encoded by Seita.9G353200, Seita.8G116000

Genes (9): Seita.2G210600, Seita.2G077700, Seita.6G047900, Seita.9G154600, Seita.9G072800, Seita.5G061600, Seita.5G290800, Seita.9G353200, Seita.8G116000

Identifier: PWY-6607
Pathway class: Guanosine Nucleotide Degradation
Part of: superpathway of guanosine nucleotides degradation (plants)
Evidence in the reference record: computational

Summary (from the reference record of this pathway):
General Background The distinction between nucleoside degradation and salvage is not always straight forward. A general rule is that degradation pathways start with the nucleotide forms and convert them to simpler forms, eventually leading to complete mineralization, while salvage pathways start with either the nucleoside or the free base form, and convert those to the nucleotide forms. Nucleotide recycling is achieved by a combination of both types - a nucleotide is partially degraded via a degradation pathway, but the products are shuttled into a salvage pathway rather then towrds complete mineralization. About This Pathway In most plants, purine nucleotides are completely degraded to CO2 and ammonia via the ureides S-allantoin and allantoate. This degradation proceeds via the intermediates xanthine and urate. The initial step of GMP degradation in this pathway is the conversion of GMP to guanosine, which is degraded to xanthine via xanthosine. A different route from guanosine to xanthine is described in pathway guanosine nucleotides degradation II. Studies in tea leaves and cultured Catharanthus roseus cells showed that guanosine deaminase activity was much higher than that of guanine deaminase, indicating that degradation of GMP via the pathway depicted here is likely to be the major route in this plant. However, the guanosine deaminase enzymatic activity has not been reported from other sources. Regardless of the exact steps leading to its formation, xanthine is converted to urate by xanthine dehydrogenase [PMID 14726515], and the latter is converted to S-allantoin as described in urate degradation to allantoin.
